Circadian rhythm - fly - Labeo rohita (rohu)
KEGG pathway lroh04711
Organism: Labeo rohita (rohu) (Eukaryotes > Animals > Fishes > Cypriniformes)
Genes are placed on KEGG's reference pathway by orthology. The organism may not use every step.
Class: Organismal Systems > Environmental adaptation

[Interactions and regulation (reference wiring, genes placed by orthology)]
csnk1e phosphorylates per2/127177089 [PER2].
per2/127177089 [PER2] activates the complex of csnk1e + per2/127177089 [PER2].
The complex of csnk1e + per2/127177089 [PER2] changes state to the complex of csnk1e + per2/127177089 [PER2].
The complex of csnk1e + per2/127177089 [PER2] changes state to the complex of csnk1e + per2/127177089 [PER2].
The complex of csnk1e + per2/127177089 [PER2] inhibits the complex of bmal1a/bmal1b + clockb/clocka.
The complex of bmal1a/bmal1b + clockb/clocka induces expression of per2/127177089 [PER2] and hlfa group (hlfa, hlfb, dbpb, dbpa).
hlfa group induces expression of clockb/clocka and bmal1a/bmal1b.
The complex of lsm12a/lsm12b + atxn2l/atxn2 indirectly activates per2/127177089 [PER2].

[Genes]
clockb (127166259): clock circadian regulator b isoform X1 [K02223; EC 2.3.1.48]
clocka (127183139): circadian locomoter output cycles protein kaput isoform X1 [K02223; EC 2.3.1.48]
bmal1a (127156918): basic helix-loop-helix ARNT like 1a isoform X1 [K02296]
bmal1b (127168072): basic helix-loop-helix ARNT like 1b isoform X1 [K02296]
per2 (127175509): period circadian protein 2 [K02633]
127177089: period circadian protein 2 [K02633]
gsk3bb (127170027): glycogen synthase kinase 3 beta, genome duplicate b [K03083; EC 2.7.11.26]
gsk3ba (127170699): glycogen synthase kinase-3 beta isoform X1 [K03083; EC 2.7.11.26]
csnk1e (127174424): casein kinase I [K08960; EC 2.7.11.1]
hlfa (127160612): HLF transcription factor, PAR bZIP family member a isoform X1 [K09057]
hlfb (127174364): HLF transcription factor, PAR bZIP family member b isoform X1 [K09057]
dbpb (127178788): D site albumin promoter binding protein b [K09057]
dbpa (127181882): D site albumin promoter binding protein a [K09057]
atxn2l (127163079): ataxin-2 [K23625]
atxn2 (127165309): ataxin-2 [K23625]
lsm12a (127160987): protein LSM12 [K23643]
lsm12b (127173646): protein LSM12 [K23643]
